Organism: Amorphotheca resinae ATCC 22711. Proteins placed by automatic annotation (unreviewed entries).

Member: phosphatidylethanolamine N-methyltransferase (EC 2.1.1.17). Genes: M430DRAFT_19641 (A0A2T3AZS8)
  a 1,2-diacyl-sn-glycero-3-phosphoethanolamine + S-adenosyl-L-methionine = a 1,2-diacyl-sn-glycero-3-phospho-N-methylethanolamine + S-adenosyl-L-homocysteine + H(+) [RHEA:11164]
Member: phosphatidyl-N-methylethanolamine N-methyltransferase (EC 2.1.1.71). Genes: M430DRAFT_43228 (A0A2T3AY56)
  a 1,2-diacyl-sn-glycero-3-phospho-N-methylethanolamine + S-adenosyl-L-methionine = a 1,2-diacyl-sn-glycero-3-phospho-N,N-dimethylethanolamine + S-adenosyl-L-homocysteine + H(+) [RHEA:32735]
  a 1,2-diacyl-sn-glycero-3-phospho-N,N-dimethylethanolamine + S-adenosyl-L-methionine = a 1,2-diacyl-sn-glycero-3-phosphocholine + S-adenosyl-L-homocysteine + H(+) [RHEA:32739]

Pathway: phosphatidylcholine biosynthesis (phospholipid metabolism) in Amorphotheca resinae ATCC 22711.
